L-proline biosynthesis in Spirosoma aureum

Class: Amino-acid biosynthesis. Proteins placed by automatic annotation (unreviewed entries).

Sub-pathway: L-glutamate 5-semialdehyde from L-glutamate
Step 2 of 2: glutamate-5-semialdehyde dehydrogenase (EC 1.2.1.41). Genes: proA (G8759_11845, A0A6G9ALH8)
  L-glutamate 5-semialdehyde + phosphate + NADP(+) = L-glutamyl 5-phosphate + NADPH + H(+) [RHEA:19541]

Sub-pathway: L-proline from L-glutamate 5-semialdehyde
Step 1 of 1: pyrroline-5-carboxylate reductase (EC 1.5.1.2). Genes: proC (G8759_00955, A0A6G9AG66)
  L-proline + NADP(+) = (S)-1-pyrroline-5-carboxylate + NADPH + 2 H(+) [RHEA:14109]
  L-proline + NAD(+) = (S)-1-pyrroline-5-carboxylate + NADH + 2 H(+) [RHEA:14105]

Not placed at a step:
Other members. Genes: rocD (G8759_35050, A0A6G9AZ76)
